A KEGG organism pathway
Organism: Ascochyta rabiei (Eukaryotes > Fungi > Ascomycetes > Dothideomycetes)
The steps and any description are KEGG's general ones. This genome's genes are matched to them by orthology.

Interactions and regulation (reference wiring, genes placed by orthology):
Key: -> activation, -| inhibition, => induced expression, =| repressed expression, --- binding, -+- dissociation, ..> indirect effect, -/- lost interaction, ... state change.
D-Glucose is linked to EKO05_0000793 [GNAI]/EKO05_0005290 [GNAI]/EKO05_0005888 [GNAI] (relation type not given)
EKO05_0000793 [GNAI]/EKO05_0005290 [GNAI]/EKO05_0005888 [GNAI] -> EKO05_0000332 [adenylate cyclase]
EKO05_0000484 [KRAS]/EKO05_0009013 [KRAS]/EKO05_0011420 [KRAS] -> EKO05_0000332 [adenylate cyclase]
EKO05_0003811 [HRAD1] --- EKO05_0002093 [HRAD17]
the complex of EKO05_0010434 [MAD2] + EKO05_0000315 [MAD1] -| the complex of EKO05_0009816 [APC1] group (EKO05_0009816 [APC1], EKO05_0009622 [APC2], EKO05_0000258 [APC3], EKO05_0007066 [APC4], EKO05_0009942 [APC6], EKO05_0010131 [APC8], EKO05_0007052 [APC10], EKO05_0004311 [APC11]) + EKO05_0003635 [CDC20]
EKO05_0000111 [PKA]/EKO05_0011501 [PKA] -> EKO05_0001067 [EFG1] (phosphorylation)
EKO05_0000498 [SWE1] -| EKO05_0010801 [CDC28] (phosphorylation)
EKO05_0004355 [ESP1] -| the complex of EKO05_0001142 [SMC3] + EKO05_0004027 [SMC1] + EKO05_0006577 [REC8] + EKO05_0005275 [STAG1_2]; EKO05_0007888 [CDC14]
EKO05_0007888 [CDC14] -> EKO05_0010801 [CDC28] (indirect effect)
EKO05_0004355 [ESP1] -| the complex of EKO05_0001142 [SMC3] + EKO05_0004027 [SMC1] + EKO05_0006577 [REC8] + EKO05_0005275 [STAG1_2]
EKO05_0000111 [PKA]/EKO05_0011501 [PKA] -| EKO05_0001881 [RIM15] (phosphorylation)
EKO05_0010801 [CDC28] -> EKO05_0008155 [CDC6] (phosphorylation)
EKO05_0008155 [CDC6] --- EKO05_0001466 [ORC1] group (EKO05_0001466 [ORC1], EKO05_0002886 [ORC2], EKO05_0002117 [ORC3], EKO05_0011006 [ORC4], EKO05_0008816 [ORC5], EKO05_0001272 [ORC6])
EKO05_0001466 [ORC1] group --- EKO05_0010056 [MCM5] group (EKO05_0010056 [MCM5], EKO05_0008260 [MCM7], EKO05_0000397 [MCM4], EKO05_0000289 [MCM2], EKO05_0000955 [MCM3], EKO05_0009270 [MCM6])
EKO05_0001586 [IME2] -> EKO05_0011025 [NDT80] (phosphorylation)
the complex of EKO05_0010073 [PPP2R5] + EKO05_0003524 [PPP2R1]/EKO05_0009047 [PPP2C] -> EKO05_0006577 [REC8] (indirect effect)
EKO05_0005742 [CDC45] --- EKO05_0010056 [MCM5] group
the complex of EKO05_0000228 [CDC7] + EKO05_0005767 [DBF4] -> EKO05_0010056 [MCM5] group (phosphorylation)

Genes:
EKO05_0004814: Non-specific serine/threonine protein kinase [K07203; EC 2.7.11.1]
EKO05_0010801: Cyclin-dependent kinase [K04563; EC 2.7.11.22]
EKO05_0000272: uncharacterized protein [K08139]
EKO05_0000646: uncharacterized protein [K08139]
EKO05_0001112: hexose transporter hxt5 [K08139]
EKO05_0001860: Plasma membrane low glucose sensor [K08139]
EKO05_0007589: hexose transporter hxt5 [K08139]
EKO05_0008090: hexose transporter hxt5, variant 2 [K08139]
EKO05_0010341: Non-specific serine/threonine protein kinase [K12761; EC 2.7.11.1]
EKO05_0000793: Guanine nucleotide-binding protein alpha-2 subunit [K04630]
EKO05_0005290: guanine nucleotide-binding protein subunit alpha [K04630]
EKO05_0005888: uncharacterized protein [K04630]
EKO05_0000484: RAS2 protein [K07827]
EKO05_0009013: RAS1 protein [K07827]
EKO05_0011420: uncharacterized protein [K07827]
EKO05_0000332: Adenylate cyclase [K01768; EC 4.6.1.1]
EKO05_0000111: Non-specific serine/threonine protein kinase [K04345; EC 2.7.11.11]
EKO05_0011501: cAMP-dependent protein kinase [K04345; EC 2.7.11.11]
EKO05_0001067: uncharacterized protein [K12763]
EKO05_0001586: Non-specific serine/threonine protein kinase [K12765; EC 2.7.11.1]
EKO05_0008155: AAA ATPase [K02213]
EKO05_0001466: Origin recognition complex, subunit 1 [K02603]
EKO05_0002886: Origin recognition complex subunit 2 [K02604]
EKO05_0002117: Origin recognition complex subunit 3 [K02605]
EKO05_0011006: origin recognition complex subunit 4 [K02606]
EKO05_0008816: uncharacterized protein [K02607]
EKO05_0001272: uncharacterized protein [K02608]
EKO05_0000289: DNA helicase [K02540; EC 5.6.2.3]
EKO05_0000955: DNA helicase [K02541; EC 5.6.2.3]
EKO05_0000397: DNA helicase [K02212; EC 5.6.2.3]
EKO05_0010056: DNA helicase [K02209; EC 5.6.2.3]
EKO05_0009270: DNA helicase [K02542; EC 5.6.2.3]
EKO05_0008260: DNA replication licensing factor MCM7 [K02210; EC 5.6.2.3]
EKO05_0005742: DNA replication initiation factor cdc45 [K06628]
EKO05_0000228: Non-specific serine/threonine protein kinase [K02214; EC 2.7.11.1]
EKO05_0005767: Cdc7p-Dbf4p kinase complex regulatory subunit [K02309]
EKO05_0001881: Non-specific serine/threonine protein kinase [K12767; EC 2.7.11.36]
EKO05_0010096: endodeoxyribonuclease [K10878]
EKO05_0003844: carboxymethylenebutenolidase [K10872]
EKO05_0011025: uncharacterized protein [K12769]
EKO05_0007888: uncharacterized protein [K06639; EC 3.1.3.16, 3.1.3.48]
EKO05_0004334: Protein-serine/threonine phosphatase [K06269; EC 3.1.3.16]
EKO05_0004499: Protein-serine/threonine phosphatase [K06269; EC 3.1.3.16]
EKO05_0000498: Non-specific serine/threonine protein kinase [K03114; EC 2.7.11.1]
EKO05_0003811: Exodeoxyribonuclease III [K02830; EC 3.1.11.2]
EKO05_0002093: RFC checkpoint protein Rad17 [K06662]
EKO05_0007208: Non-specific serine/threonine protein kinase [K02216; EC 2.7.11.1]
EKO05_0004355: Separase [K02365; EC 3.4.22.49]
EKO05_0004027: Structural maintenance of chromosomes protein 1 [K06636]
EKO05_0001142: Structural maintenance of chromosomes protein 3 [K06669]
EKO05_0006577: R8 protein [K12780]
EKO05_0005275: cohesin complex subunit [K06671]
EKO05_0010434: Mitotic spindle checkpoint component mad2 [K02537]
EKO05_0000315: [Phosphatase 2A protein]-leucine-carboxy methyltransferase [K06679]
EKO05_0009816: Anaphase-promoting complex subunit 1 [K03348]
EKO05_0009622: uncharacterized protein [K03349]
EKO05_0000258: anaphase-promoting complex subunit cdc27 [K03350]
EKO05_0007066: uncharacterized protein [K03351]
EKO05_0009942: anaphase-promoting complex subunit Cut9 [K03353]
EKO05_0010131: Anaphase-promoting complex subunit 8 [K03355]
EKO05_0007052: uncharacterized protein [K03357]
EKO05_0004311: ubiquitin-protein ligase Anaphase Promoting Complex [K03358]
EKO05_0003635: WD repeat-containing protein slp1 [K03363]
EKO05_0000613: Non-specific serine/threonine protein kinase [K02178; EC 2.7.11.1]
EKO05_0010073: serine/threonine-protein phosphatase 2A 56 kDa regulatory subunit delta isoform [K11584]
EKO05_0009047: Protein-serine/threonine phosphatase [K04382; EC 3.1.3.16]
EKO05_0003524: protein phosphatase 2A structural subunit [K03456]

The pathway described above: Meiosis - yeast - Ascochyta rabiei
KEGG pathway arab04113
Class: Cellular Processes > Cell growth and death
